Taurine and hypotaurine metabolism in unclassified Roseburia (metagenomic species pangenome msp_0805)
Subsystem of Gut microbiome atlas model msp_0805, a genome-scale metabolic model of unclassified Roseburia (metagenomic species pangenome msp_0805). It holds 4 reactions.
The model file names no subsystems; reactions are grouped by the subsystem or pathway that their identifiers have in BiGG, VMH, KEGG or MetaCyc, so a group may be only a fragment of its pathway.

1. Acetyl-CoA:orthophosphate acetyltransferase, EC 2.3.1.8
   Phosphate + Acetyl-CoA + H+ <-> CoA + Acetylphosphate  (cytosol)

2. ATP:acetate phosphotransferase, EC 2.7.2.1, 2.7.2.15
   ADP + Acetylphosphate -> ATP + Acetate + H+  (cytosol)

3. Taurine:2-oxoglutarate aminotransferase, EC 2.6.1.55
   2-Oxoglutarate + Taurine <-> L-Glutamate + Sulfoacetaldehyde  (cytosol)

4. rxn01758
   H2O + NAD + 3-Sulfinoalanine -> NADH + H+ + L-Cysteate  (cytosol)